EMBL GEMs Stigmatella aurantiaca DW4 3 1: Fatty Acid Metabolism
Organism: Stigmatella aurantiaca DW4 3 1
4 reactions and 1 gene.
The model file names no subsystems; reactions are grouped by the subsystem or pathway that their identifiers have in BiGG, VMH, KEGG or MetaCyc, so a group may be only a fragment of its pathway.

reaction | equation | compartment | EC | gene rule | PMID
PLCD | H2O + Phosphatidyl 1D myo inositol -> 1,2-Diacyl-sn-glycerol (dihexadecanoyl, n-C16:0) + H+ + 1D-myo-Inositol 1-phosphate | cytosol | - | WP_002619256.1 | -
PLIPA1E160 | H2O + Phosphatidylethanolamine (dihexadecanoyl, n-C16:0) -> 2-Acyl-sn-glycero-3-phosphoethanolamine (n-C16:0) + H+ + Hexadecanoate (n-C16:0) | cytosol | 3.1.1.32 | - | -
PLIPA1E180 | H2O + Phosphatidylethanolamine (dioctadecanoyl, n-C18:0) -> 2-Acyl-sn-glycero-3-phosphoethanolamine (n-C18:0) + H+ + Octadecanoate (n-C18:0) | cytosol | 3.1.1.32 | - | -
FAS200 | 3 H+ + Malonyl-CoA + 2 NADPH + Octadecanoate (n-C18:0) -> CO2 + CoA + H2O + 2 NADP+ + Arachidic acid | cytosol | - | - | -